One subsystem of Aliivibrio_finisterrensis_MAG_02_testmultiplegenomes (TheMEMOLab/SalmonMicrobialGenomeAtlas_SMGA), a genome-scale metabolic model of Aliivibrio finisterrensis: 35 reactions and 26 genes.
The model file names no subsystems; reactions are grouped by the subsystem or pathway that their identifiers have in BiGG, VMH, KEGG or MetaCyc, so a group may be only a fragment of its pathway.

- ATP + Bicarbonate + Acetyl-CoA → H+ + ADP + Phosphate + Malonyl CoA in the cytosol. Acetyl CoA carbon dioxide ligase ADP forming (EC 6.4.1.2), encoded by Aliivibrio_finisterrensis_MAG_02__testmultiplegenomes.RAST.CDS.3324 or Aliivibrio_finisterrensis_MAG_02__testmultiplegenomes.RAST.CDS.5028.
- H+ + Malonyl CoA + ACP ⇌ CoA + Malonyl-[acyl-carrier protein] in the cytosol. Malonyl CoA acyl carrier protein S malonyltransferase (EC 2.3.1.39, 2.3.1.85, 2.3.1.86), encoded by (Aliivibrio_finisterrensis_MAG_02__testmultiplegenomes.RAST.CDS.3454 or Aliivibrio_finisterrensis_MAG_02__testmultiplegenomes.RAST.CDS.3360 or Aliivibrio_finisterrensis_MAG_02__testmultiplegenomes.RAST.CDS.773 or Aliivibrio_finisterrensis_MAG_02__testmultiplegenomes.RAST.CDS.3359) or Aliivibrio_finisterrensis_MAG_02__testmultiplegenomes.RAST.CDS.3456.
- Octanoyl-ACP (n-C8:0ACP) + Malonyl-[acyl-carrier protein] → CO2 + 3 Oxodecanoyl acyl carrier protein + ACP in the cytosol. Octanoyl acyl carrier protein malonyl acyl carrier protein C acyltransferase decarboxylating (EC 2.3.1.179, 2.3.1.180, 2.3.1.41), encoded by Aliivibrio_finisterrensis_MAG_02__testmultiplegenomes.RAST.CDS.2904 or (Aliivibrio_finisterrensis_MAG_02__testmultiplegenomes.RAST.CDS.3453 or Aliivibrio_finisterrensis_MAG_02__testmultiplegenomes.RAST.CDS.2912) or Aliivibrio_finisterrensis_MAG_02__testmultiplegenomes.RAST.CDS.4407 or Aliivibrio_finisterrensis_MAG_02__testmultiplegenomes.RAST.CDS.3357.
- NADP+ + 3R 3 Hydroxydecanoyl acyl carrier protein ⇌ H+ + NADPH + 3 Oxodecanoyl acyl carrier protein in the cytosol. 3R 3 Hydroxydecanoyl acyl carrier protein NADP plus oxidoreductase (EC 1.1.1.100, 2.3.1.85, 2.3.1.86), encoded by (Aliivibrio_finisterrensis_MAG_02__testmultiplegenomes.RAST.CDS.4409 or Aliivibrio_finisterrensis_MAG_02__testmultiplegenomes.RAST.CDS.3116) or Aliivibrio_finisterrensis_MAG_02__testmultiplegenomes.RAST.CDS.3455.
- Acetyl-CoA + ACP ⇌ CoA + Acetyl-ACP in the cytosol. acetyl CoA acyl carrier protein S acetyltransferase (EC 2.3.1.179, 2.3.1.180, 2.3.1.38), encoded by Aliivibrio_finisterrensis_MAG_02__testmultiplegenomes.RAST.CDS.3454 or Aliivibrio_finisterrensis_MAG_02__testmultiplegenomes.RAST.CDS.773 or Aliivibrio_finisterrensis_MAG_02__testmultiplegenomes.RAST.CDS.3359 or Aliivibrio_finisterrensis_MAG_02__testmultiplegenomes.RAST.CDS.3360.
- Malonyl-[acyl-carrier protein] + Acetyl-ACP → CO2 + Acetoacetyl-ACP + ACP in the cytosol. Acyl acyl carrier protein malonyl acyl carrier protein C acyltransferase decarboxylating (EC 2.3.1.179, 2.3.1.180, 2.3.1.41), encoded by Aliivibrio_finisterrensis_MAG_02__testmultiplegenomes.RAST.CDS.2904 or Aliivibrio_finisterrensis_MAG_02__testmultiplegenomes.RAST.CDS.3117 or (Aliivibrio_finisterrensis_MAG_02__testmultiplegenomes.RAST.CDS.2912 or Aliivibrio_finisterrensis_MAG_02__testmultiplegenomes.RAST.CDS.3453) or Aliivibrio_finisterrensis_MAG_02__testmultiplegenomes.RAST.CDS.4407 or Aliivibrio_finisterrensis_MAG_02__testmultiplegenomes.RAST.CDS.3357.
- H+ + CoA + Palmitoyl-ACP (n-C16:0ACP) ⇌ Palmitoyl-CoA (n-C16:0CoA) + ACP in the cytosol. Acyl carrier protein acetyltransferase, encoded by Aliivibrio_finisterrensis_MAG_02__testmultiplegenomes.RAST.CDS.3456.
- NADP+ + 3R 3 Hydroxybutanoyl acyl carrier protein ⇌ NADPH + Acetoacetyl-ACP in the cytosol. 3R 3 Hydroxybutanoyl acyl carrier protein NADP plus oxidoreductase (EC 1.1.1.100, 2.3.1.85, 2.3.1.86), encoded by (Aliivibrio_finisterrensis_MAG_02__testmultiplegenomes.RAST.CDS.4409 or Aliivibrio_finisterrensis_MAG_02__testmultiplegenomes.RAST.CDS.3116) or Aliivibrio_finisterrensis_MAG_02__testmultiplegenomes.RAST.CDS.3455.
- Myristoyl-ACP (n-C14:0ACP) + Malonyl-[acyl-carrier protein] → CO2 + 3 Oxohexadecanoyl acp + ACP in the cytosol. Tetradecanoyl acyl carrier protein malonyl acyl carrier protein C acyltransferase decarboxylating (EC 2.3.1.179, 2.3.1.180, 2.3.1.41), encoded by Aliivibrio_finisterrensis_MAG_02__testmultiplegenomes.RAST.CDS.2904 or Aliivibrio_finisterrensis_MAG_02__testmultiplegenomes.RAST.CDS.3117 or (Aliivibrio_finisterrensis_MAG_02__testmultiplegenomes.RAST.CDS.3453 or Aliivibrio_finisterrensis_MAG_02__testmultiplegenomes.RAST.CDS.2912) or Aliivibrio_finisterrensis_MAG_02__testmultiplegenomes.RAST.CDS.4407 or Aliivibrio_finisterrensis_MAG_02__testmultiplegenomes.RAST.CDS.3357.
- NADP+ + 3R 3 Hydroxypalmitoyl acyl carrier protein ⇌ NADPH + 3 Oxohexadecanoyl acp in the cytosol. 3R 3 Hydroxypalmitoyl acyl carrier protein NADP plus oxidoreductase (EC 1.1.1.100, 2.3.1.85, 2.3.1.86), encoded by (Aliivibrio_finisterrensis_MAG_02__testmultiplegenomes.RAST.CDS.3116 or Aliivibrio_finisterrensis_MAG_02__testmultiplegenomes.RAST.CDS.4409) or Aliivibrio_finisterrensis_MAG_02__testmultiplegenomes.RAST.CDS.3455.
- Dodecanoyl-ACP (n-C12:0ACP) + Malonyl-[acyl-carrier protein] → CO2 + 3 Oxotetradecanoyl acyl carrier protein + ACP in the cytosol. dodecanoyl acyl carrier protein malonyl acyl carrier protein C acyltransferase decarboxylating (EC 2.3.1.179, 2.3.1.180, 2.3.1.41), encoded by Aliivibrio_finisterrensis_MAG_02__testmultiplegenomes.RAST.CDS.2904 or (Aliivibrio_finisterrensis_MAG_02__testmultiplegenomes.RAST.CDS.3453 or Aliivibrio_finisterrensis_MAG_02__testmultiplegenomes.RAST.CDS.2912) or Aliivibrio_finisterrensis_MAG_02__testmultiplegenomes.RAST.CDS.4407 or Aliivibrio_finisterrensis_MAG_02__testmultiplegenomes.RAST.CDS.3357.
- NADP+ + (R)-3-Hydroxytetradecanoyl-[acyl-carrier protein] ⇌ NADPH + 3 Oxotetradecanoyl acyl carrier protein in the cytosol. 3R 3 Hydroxytetradecanoyl acyl carrier protein NADP plus oxidoreductase (EC 1.1.1.100, 2.3.1.85, 2.3.1.86), encoded by Aliivibrio_finisterrensis_MAG_02__testmultiplegenomes.RAST.CDS.3455.
- Butyryl-ACP (n-C4:0ACP) + Malonyl-[acyl-carrier protein] → CO2 + 3 Oxohexanoyl acyl carrier protein + ACP in the cytosol. butyryl acyl carrier protein malonyl acyl carrier protein C acyltransferase decarboxylating (EC 2.3.1.179, 2.3.1.180, 2.3.1.41), encoded by Aliivibrio_finisterrensis_MAG_02__testmultiplegenomes.RAST.CDS.2904 or Aliivibrio_finisterrensis_MAG_02__testmultiplegenomes.RAST.CDS.3117 or (Aliivibrio_finisterrensis_MAG_02__testmultiplegenomes.RAST.CDS.2912 or Aliivibrio_finisterrensis_MAG_02__testmultiplegenomes.RAST.CDS.3453) or Aliivibrio_finisterrensis_MAG_02__testmultiplegenomes.RAST.CDS.4407 or Aliivibrio_finisterrensis_MAG_02__testmultiplegenomes.RAST.CDS.3357.
- NADP+ + 3 Hydroxyhexanoyl acp ⇌ NADPH + 3 Oxohexanoyl acyl carrier protein in the cytosol. 3R 3 Hydroxyhexanoyl acyl carrier protein NADP plus oxidoreductase (EC 1.1.1.100, 2.3.1.85, 2.3.1.86), encoded by (Aliivibrio_finisterrensis_MAG_02__testmultiplegenomes.RAST.CDS.4409 or Aliivibrio_finisterrensis_MAG_02__testmultiplegenomes.RAST.CDS.3116) or Aliivibrio_finisterrensis_MAG_02__testmultiplegenomes.RAST.CDS.3455.
- Decanoyl-ACP (n-C10:0ACP) + Malonyl-[acyl-carrier protein] → CO2 + 3 Oxododecanoyl acyl carrier protein + ACP in the cytosol. Decanoyl acyl carrier protein malonyl acyl carrier protein C acyltransferase decarboxylating (EC 2.3.1.179, 2.3.1.180, 2.3.1.41), encoded by Aliivibrio_finisterrensis_MAG_02__testmultiplegenomes.RAST.CDS.2904 or (Aliivibrio_finisterrensis_MAG_02__testmultiplegenomes.RAST.CDS.3453 or Aliivibrio_finisterrensis_MAG_02__testmultiplegenomes.RAST.CDS.2912) or Aliivibrio_finisterrensis_MAG_02__testmultiplegenomes.RAST.CDS.4407 or Aliivibrio_finisterrensis_MAG_02__testmultiplegenomes.RAST.CDS.3357.
- NADP+ + 3 Hydroxydodecanoyl acyl carrier protein ⇌ NADPH + 3 Oxododecanoyl acyl carrier protein in the cytosol. 3R 3 Hydroxydodecanoyl acyl carrier protein NADP plus oxidoreductase (EC 1.1.1.100, 2.3.1.85, 2.3.1.86), encoded by Aliivibrio_finisterrensis_MAG_02__testmultiplegenomes.RAST.CDS.3455.
- H+ + Hexanoyl-ACP (n-C6:0ACP) + Malonyl-[acyl-carrier protein] → CO2 + 3 Oxooctanoyl acyl carrier protein + ACP in the cytosol. hexanoyl acyl carrier protein malonyl acyl carrier protein C acyltransferase decarboxylating (EC 2.3.1.179, 2.3.1.180, 2.3.1.41), encoded by Aliivibrio_finisterrensis_MAG_02__testmultiplegenomes.RAST.CDS.2904 or Aliivibrio_finisterrensis_MAG_02__testmultiplegenomes.RAST.CDS.3117 or (Aliivibrio_finisterrensis_MAG_02__testmultiplegenomes.RAST.CDS.3453 or Aliivibrio_finisterrensis_MAG_02__testmultiplegenomes.RAST.CDS.2912) or Aliivibrio_finisterrensis_MAG_02__testmultiplegenomes.RAST.CDS.4407 or Aliivibrio_finisterrensis_MAG_02__testmultiplegenomes.RAST.CDS.3357.
- NADP+ + 3 Hydroxyoctanoyl acyl carrier protein ⇌ H+ + NADPH + 3 Oxooctanoyl acyl carrier protein in the cytosol. 3R 3 Hydroxyoctanoyl acyl carrier protein NADP plus oxidoreductase (EC 1.1.1.100, 2.3.1.85, 2.3.1.86), encoded by (Aliivibrio_finisterrensis_MAG_02__testmultiplegenomes.RAST.CDS.4409 or Aliivibrio_finisterrensis_MAG_02__testmultiplegenomes.RAST.CDS.3116) or Aliivibrio_finisterrensis_MAG_02__testmultiplegenomes.RAST.CDS.3455.
- Acetyl-CoA + Malonyl-[acyl-carrier protein] → CO2 + CoA + Acetoacetyl-ACP in the cytosol. FabH (EC 2.3.1.180), encoded by Aliivibrio_finisterrensis_MAG_02__testmultiplegenomes.RAST.CDS.3457.
- ATP + CoA + Hexadecanoate (n-C16:0) → H+ + Diphosphate + AMP + Palmitoyl-CoA (n-C16:0CoA) in the cytosol. Palmitate CoA ligase AMP forming (EC 6.2.1.3), encoded by Aliivibrio_finisterrensis_MAG_02__testmultiplegenomes.RAST.CDS.5348 or Aliivibrio_finisterrensis_MAG_02__testmultiplegenomes.RAST.CDS.5079 or Aliivibrio_finisterrensis_MAG_02__testmultiplegenomes.RAST.CDS.1427 or Aliivibrio_finisterrensis_MAG_02__testmultiplegenomes.RAST.CDS.2357 or Aliivibrio_finisterrensis_MAG_02__testmultiplegenomes.RAST.CDS.5071 or Aliivibrio_finisterrensis_MAG_02__testmultiplegenomes.RAST.CDS.2962.
- 3R 3 Hydroxybutanoyl acyl carrier protein ⇌ H2O + But-2-enoyl-[acyl-carrier protein] in the cytosol. 3R 3 Hydroxybutanoyl acyl carrier protein hydro lyase (EC 4.2.1.58), encoded by Aliivibrio_finisterrensis_MAG_02__testmultiplegenomes.RAST.CDS.3319 or Aliivibrio_finisterrensis_MAG_02__testmultiplegenomes.RAST.CDS.3479.
- 2 H+ + NADH + But-2-enoyl-[acyl-carrier protein] → NAD+ + Butyryl-ACP (n-C4:0ACP) in the cytosol. Butyryl acyl carrier protein malonyl CoA C acyltransferasedecarboxylating oxoacyl and enoyl reducing (EC 1.3.1.9, 2.3.1.86), encoded by Aliivibrio_finisterrensis_MAG_02__testmultiplegenomes.RAST.CDS.2874.
- 3 Hydroxyhexanoyl acp ⇌ H2O + Trans Hex 2 enoyl acp in the cytosol. 3R 3 Hydroxybutanoyl acyl carrier protein hydro lyase (EC 2.3.1.85, 2.3.1.86, 4.2.1.58), encoded by Aliivibrio_finisterrensis_MAG_02__testmultiplegenomes.RAST.CDS.3319 or Aliivibrio_finisterrensis_MAG_02__testmultiplegenomes.RAST.CDS.3479.
- H+ + NADH + Trans Hex 2 enoyl acp → NAD+ + Hexanoyl-ACP (n-C6:0ACP) in the cytosol. Hexanoyl acyl carrier protein malonyl CoA C acyltransferasedecarboxylating oxoacyl and enoyl reducing (EC 1.3.1.9, 2.3.1.86), encoded by Aliivibrio_finisterrensis_MAG_02__testmultiplegenomes.RAST.CDS.2874.
- 3 Hydroxydodecanoyl acyl carrier protein ⇌ H2O + Trans Dodec 2 enoyl acyl carrier protein in the cytosol. 3R 3 Hydroxybutanoyl acyl carrier protein hydro lyase (EC 2.3.1.85, 2.3.1.86, 4.2.1.58), encoded by Aliivibrio_finisterrensis_MAG_02__testmultiplegenomes.RAST.CDS.3319 or Aliivibrio_finisterrensis_MAG_02__testmultiplegenomes.RAST.CDS.3479.
- 2 H+ + NADH + Trans Dodec 2 enoyl acyl carrier protein → NAD+ + Dodecanoyl-ACP (n-C12:0ACP) in the cytosol. Dodecanoyl acyl carrier protein malonyl CoA C acyltransferasedecarboxylating oxoacyl and enoyl reducing (EC 1.3.1.9, 2.3.1.86), encoded by Aliivibrio_finisterrensis_MAG_02__testmultiplegenomes.RAST.CDS.2874.
- 3R 3 Hydroxypalmitoyl acyl carrier protein ⇌ H2O + Trans-Hexadec-2-enoyl-[acyl-carrier protein] in the cytosol. 3R 3 Hydroxypalmitoyl acyl carrier protein hydro lyase (EC 2.3.1.85, 2.3.1.86, 4.2.1.61), encoded by Aliivibrio_finisterrensis_MAG_02__testmultiplegenomes.RAST.CDS.3319 or Aliivibrio_finisterrensis_MAG_02__testmultiplegenomes.RAST.CDS.3479.
- H+ + NADH + Trans-Hexadec-2-enoyl-[acyl-carrier protein] → NAD+ + Palmitoyl-ACP (n-C16:0ACP) in the cytosol. Hexadecanoyl acyl carrier protein malonyl CoA C acyltransferasedecarboxylating oxoacyl and enoyl reducing (EC 1.3.1.9, 2.3.1.86), encoded by Aliivibrio_finisterrensis_MAG_02__testmultiplegenomes.RAST.CDS.2874.
- 3R 3 Hydroxydecanoyl acyl carrier protein ⇌ H2O + H+ + Trans Dec 2 enoyl acyl carrier protein in the cytosol. 3R 3 Hydroxybutanoyl acyl carrier protein hydro lyase (EC 2.3.1.85, 2.3.1.86, 4.2.1.58), encoded by Aliivibrio_finisterrensis_MAG_02__testmultiplegenomes.RAST.CDS.3479.
- 2 H+ + NADH + Trans Dec 2 enoyl acyl carrier protein → NAD+ + Decanoyl-ACP (n-C10:0ACP) in the cytosol. Decanoyl acyl carrier protein malonyl CoA C acyltransferasedecarboxylating oxoacyl and enoyl reducing (EC 1.3.1.9, 2.3.1.86), encoded by Aliivibrio_finisterrensis_MAG_02__testmultiplegenomes.RAST.CDS.2874.
- Trans Dec 2 enoyl acyl carrier protein ⇌ cis-3-Decenoyl-[acyl-carrier protein] in the cytosol. decenoyl acyl carrier protein delta2 trans delta3 cis isomerase (EC 5.3.3.14), encoded by Aliivibrio_finisterrensis_MAG_02__testmultiplegenomes.RAST.CDS.3479 or Aliivibrio_finisterrensis_MAG_02__testmultiplegenomes.RAST.CDS.3479.
- 3 Hydroxyoctanoyl acyl carrier protein ⇌ H2O + Trans Oct 2 enoyl acp in the cytosol. 3R 3 Hydroxybutanoyl acyl carrier protein hydro lyase (EC 2.3.1.85, 2.3.1.86, 4.2.1.58), encoded by Aliivibrio_finisterrensis_MAG_02__testmultiplegenomes.RAST.CDS.3319 or Aliivibrio_finisterrensis_MAG_02__testmultiplegenomes.RAST.CDS.3479.
- H+ + NADH + Trans Oct 2 enoyl acp → NAD+ + Octanoyl-ACP (n-C8:0ACP) in the cytosol. Octanoyl acyl carrier protein malonyl CoA C acyltransferasedecarboxylating oxoacyl and enoyl reducing (EC 1.3.1.9, 2.3.1.86), encoded by Aliivibrio_finisterrensis_MAG_02__testmultiplegenomes.RAST.CDS.2874.
- (R)-3-Hydroxytetradecanoyl-[acyl-carrier protein] ⇌ H2O + Trans-Tetradec-2-enoyl-[acyl-carrier protein] in the cytosol. 3R 3 Hydroxypalmitoyl acyl carrier protein hydro lyase (EC 2.3.1.85, 2.3.1.86, 4.2.1.59), encoded by Aliivibrio_finisterrensis_MAG_02__testmultiplegenomes.RAST.CDS.3479.
- 2 H+ + NADH + Trans-Tetradec-2-enoyl-[acyl-carrier protein] → NAD+ + Myristoyl-ACP (n-C14:0ACP) in the cytosol. Tetradecanoyl acyl carrier protein malonyl CoA C acyltransferasedecarboxylating oxoacyl and enoyl reducing (EC 1.3.1.9, 2.3.1.86), encoded by Aliivibrio_finisterrensis_MAG_02__testmultiplegenomes.RAST.CDS.2874.

Genes: Aliivibrio_finisterrensis_MAG_02__testmultiplegenomes.RAST.CDS.3324, Aliivibrio_finisterrensis_MAG_02__testmultiplegenomes.RAST.CDS.5028, Aliivibrio_finisterrensis_MAG_02__testmultiplegenomes.RAST.CDS.5348, Aliivibrio_finisterrensis_MAG_02__testmultiplegenomes.RAST.CDS.5079, Aliivibrio_finisterrensis_MAG_02__testmultiplegenomes.RAST.CDS.1427, Aliivibrio_finisterrensis_MAG_02__testmultiplegenomes.RAST.CDS.2357, Aliivibrio_finisterrensis_MAG_02__testmultiplegenomes.RAST.CDS.5071, Aliivibrio_finisterrensis_MAG_02__testmultiplegenomes.RAST.CDS.2962, Aliivibrio_finisterrensis_MAG_02__testmultiplegenomes.RAST.CDS.2874, Aliivibrio_finisterrensis_MAG_02__testmultiplegenomes.RAST.CDS.3319, Aliivibrio_finisterrensis_MAG_02__testmultiplegenomes.RAST.CDS.3479, Aliivibrio_finisterrensis_MAG_02__testmultiplegenomes.RAST.CDS.3116, Aliivibrio_finisterrensis_MAG_02__testmultiplegenomes.RAST.CDS.4409, Aliivibrio_finisterrensis_MAG_02__testmultiplegenomes.RAST.CDS.3455, Aliivibrio_finisterrensis_MAG_02__testmultiplegenomes.RAST.CDS.2904, Aliivibrio_finisterrensis_MAG_02__testmultiplegenomes.RAST.CDS.3453, Aliivibrio_finisterrensis_MAG_02__testmultiplegenomes.RAST.CDS.2912, Aliivibrio_finisterrensis_MAG_02__testmultiplegenomes.RAST.CDS.4407, Aliivibrio_finisterrensis_MAG_02__testmultiplegenomes.RAST.CDS.3357, Aliivibrio_finisterrensis_MAG_02__testmultiplegenomes.RAST.CDS.3117, Aliivibrio_finisterrensis_MAG_02__testmultiplegenomes.RAST.CDS.3454, Aliivibrio_finisterrensis_MAG_02__testmultiplegenomes.RAST.CDS.773, Aliivibrio_finisterrensis_MAG_02__testmultiplegenomes.RAST.CDS.3359, Aliivibrio_finisterrensis_MAG_02__testmultiplegenomes.RAST.CDS.3360, Aliivibrio_finisterrensis_MAG_02__testmultiplegenomes.RAST.CDS.3456, Aliivibrio_finisterrensis_MAG_02__testmultiplegenomes.RAST.CDS.3457

Subsystem: Fatty acid biosynthesis